Pathway: Phenylalanine metabolism - Vibrio tarriae
KEGG pathway vti00360
Organism: Vibrio tarriae (Prokaryotes > Bacteria > other Gammaproteobacteria > Vibrio)
Projected from a reference pathway through KEGG orthologs, so not all of it need apply to this organism.
Only part of this genome's gene assignments is listed here.
Class: Metabolism > Amino acid metabolism

Reactions
Phenylpyruvate <=> L-Phenylalanine. L-Phenylalanine + 2-Oxoglutarate <=> Phenylpyruvate + L-Glutamate (R00694, EC 2.6.1.1, 2.6.1.9). Catalysed by aspartate aminotransferase: CEQ48_05205; histidinol-phosphate aminotransferase: CEQ48_13090.
D-Phenylalanine => Phenylpyruvate. D-Phenylalanine + H2O + Quinone <=> Phenylpyruvate + Ammonia + Hydroquinone (R01374, EC 1.4.5.1). Catalysed by D-amino-acid dehydrogenase: CEQ48_14825.
Phenylpyruvate => 2-Hydroxyphenylacetate. Phenylpyruvate + Oxygen <=> 2-Hydroxyphenylacetate + CO2 (R01372, EC 1.13.11.27). Catalysed by 4-hydroxyphenylpyruvate dioxygenase: hppD (CEQ48_12020).
L-Phenylalanine => 2-Phenylacetamide. L-Phenylalanine + Oxygen <=> 2-Phenylacetamide + CO2 (R00698, EC 1.11.1.21). Catalysed by catalase-peroxidase: katG (CEQ48_11215).
L-Phenylalanine => L-Tyrosine. Tetrahydrobiopterin + L-Phenylalanine + Oxygen <=> Dihydrobiopterin + L-Tyrosine + H2O (R01795, EC 1.14.16.1). Catalysed by phenylalanine-4-hydroxylase: CEQ48_01630.
